Organism: Legionella rubrilucens. Proteins placed by automatic annotation (unreviewed entries).

Sub-pathway: glycine from L-serine
Step 1 of 1: glycine hydroxymethyltransferase (EC 2.1.2.1). Genes: glyA (Lrub_1071, A0A0W0XWG9)
  (6R)-5,10-methylene-5,6,7,8-tetrahydrofolate + glycine + H2O = (6S)-5,6,7,8-tetrahydrofolate + L-serine [RHEA:15481]

Pathway: glycine biosynthesis (amino-acid biosynthesis) in Legionella rubrilucens.
